Organism: Rattus norvegicus (translated from human by orthology)

Regulation collected from pathway and interaction resources:
A0A0G2JSI8 regulates transcription of [this gene product] [HTRIdb; PMID 20610535]
Nrf1 induces transcription of [this gene product] [ExTRI, GOA; PMID 19674972]
Binding partners, no direction known: A6J094 [HPRD, HuRI, IntAct, SPIKE; PMID 16189514, 25416956, 32296183, 16713569]; Actb [HPRD, SPIKE; PMID 8780737, 16713569]; Atxn1 [HPRD, IntAct, SPIKE; PMID 16713569, 32814053]; Chrna4 [HPRD, SPIKE; PMID 12202488, 16713569]; Fam131c [HPRD, HuRI, IntAct, SPIKE; PMID 16189514, 25416956, 32296183, 17145710]

Target: Vsnl1
Identifier: P62762
Protein name: Visinin-like protein 1